A KEGG organism pathway
Organism: Flavobacterium ammonificans (Prokaryotes > Bacteria > Bacteroidota > Flavobacterium)
Projected from a reference pathway through KEGG orthologs, so not all of it need apply to this organism.

[Reaction sequence 1]
(1) Pyruvate => (R)-2-Methylmalate. Acetyl-CoA + Pyruvate + H2O <=> (R)-2-Methylmalate + CoA (R07399, EC 2.3.3.21). Catalysed by (R)-citramalate synthase: SHINM13_08110.
(2) (R)-2-Methylmalate <=> 2-Methylmaleate. (R)-2-Methylmalate <=> 2-Methylmaleate + H2O (R03896, EC 4.2.1.35). Catalysed by 3-isopropylmalate/(R)-2-methylmalate dehydratase large subunit: leuC (SHINM13_08130); 3-isopropylmalate/(R)-2-methylmalate dehydratase small subunit: SHINM13_08120.
(3) 2-Methylmaleate <=> D-erythro-3-Methylmalate. 2-Methylmaleate + H2O <=> D-erythro-3-Methylmalate (R03898, EC 4.2.1.35). Catalysed by 3-isopropylmalate/(R)-2-methylmalate dehydratase large subunit: leuC; 3-isopropylmalate/(R)-2-methylmalate dehydratase small subunit: SHINM13_08120.
(4) D-erythro-3-Methylmalate <=> 2-Oxobutanoate. 2-Oxobutanoate + CO2 + NADH + H+ <=> D-erythro-3-Methylmalate + NAD+ (R00994, EC 1.1.1.85). Catalysed by 3-isopropylmalate dehydrogenase: leuB_2 (SHINM13_08100), leuB_3 (SHINM13_17220).

[Further reactions]
Pyruvate => (S)-2-Acetolactate. (S)-2-Acetolactate + CO2 <=> 2 Pyruvate (R00226, EC 2.2.1.6). Catalysed by acetolactate synthase I/II/III large subunit: ilvB (SHINM13_17200); acetolactate synthase I/III small subunit: ilvH (SHINM13_17190).
Itaconate <=> Itaconyl-CoA. ATP + Itaconate + CoA <=> ADP + Orthophosphate + Itaconyl-CoA (R02404, EC 6.2.1.5). Catalysed by succinyl-CoA synthetase alpha subunit: sucD (SHINM13_16710); succinyl-CoA synthetase beta subunit: sucC (SHINM13_12870).

The pathway described above: C5-Branched dibasic acid metabolism - Flavobacterium ammonificans
KEGG pathway fao00660
Class: Metabolism > Carbohydrate metabolism

[Modules complete in this genome]
Isoleucine biosynthesis, pyruvate => 2-oxobutanoate (M00535)
